# Streptococcus iniae QMA0462

Carbohydrate-active enzymes of this genome, by CAZy family (locus or protein name [GenBank protein]).
Taxonomy ID: 1346
Lineage: cellular organisms; Bacteria; Bacillati; Bacillota; Bacilli; Lactobacillales; Streptococcaceae; Streptococcus
Glycoside Hydrolases (GH) in 24 proteins; GlycosylTransferases (GT) in 21 proteins; Polysaccharide Lyases (PL) in 2 proteins; Carbohydrate Esterases (CE) in 1 proteins; Carbohydrate-Binding Modules (CBM) in 5 proteins

GH1 (2): ABG812_01305 [XCY63644.1]; ABG812_10660 [XCY63452.1]
GH2 (2): ABG812_02770 (fragment) [XCY63828.1]; ABG812_02765 (fragment) [XCY63827.1]
GH3 (1): ABG812_08780 [XCY63184.1]
GH13 (2): ABG812_09085 (fragment) [XCY63230.1]; ABG812_04100 (fragment) [XCY64209.1]
GH13+CBM20 (1): ABG812_09090 (fragment) [XCY63231.1]
GH18 (1): ABG812_03685 [XCY63962.1]
GH23 (1): ABG812_10475 [XCY63427.1]
GH25 (1): ABG812_01010 [XCY63600.1]
GH30 (1): ABG812_03540 (fragment) [XCY63941.1]
GH30+CBM32 (1): ABG812_03530 (fragment) [XCY63940.1]
GH32 (1): ABG812_03225 [XCY63894.1]
GH38 (1): ABG812_07110 [XCY62975.1]
GH73 (2): ABG812_03020 [XCY63865.1]; ABG812_00150 [XCY63485.1]
GH77 (1): ABG812_09135 (MalQ) [XCY63240.1]
GH88 (1): ABG812_06560 [XCY62905.1]
GH125 (1): ABG812_07105 [XCY62974.1]
GH170 (1): ABG812_01300 [XCY63643.1]
GHnc (2): ABG812_05185 [XCY64173.1]; ABG812_03430 [XCY63921.1]
GT2 (8): ABG812_00470 [XCY63536.1]; ABG812_07770 [XCY63056.1]; ABG812_04200 [XCY64032.1]; ABG812_00440 [XCY63531.1]; ABG812_00405 (fragment) [XCY63524.1]; ABG812_09590 (fragment) [XCY63307.1]; ABG812_00415 (fragment) [XCY63526.1]; ABG812_00430 [XCY63529.1]
GT4 (3): ABG812_00475 (Cps2T) [XCY63537.1]; ABG812_07890 (GtfA) [XCY63072.1]; ABG812_09615 (fragment) [XCY63312.1]
GT8 (2): ABG812_07895 (GtfB) [XCY63073.1]; ABG812_07805 [XCY63060.1]
GT28 (1): ABG812_08265 [XCY63120.1]
GT35 (1): ABG812_09140 (GlgP) [XCY63241.1]
GT51 (2): ABG812_02570 (Pbp1A) [XCY63799.1]; ABG812_04490 (Pbp2A) [XCY64075.1]
GT101 (1): ABG812_07780 (fragment) [XCY63058.1]
GT113 (1): ABG812_07775 (fragment) [XCY63057.1]
GTnc (2): ABG812_00400 [XCY63523.1]; ABG812_00445 [XCY63532.1]
PL12 (1): ABG812_06580 [XCY62908.1]
CE4 (1): ABG812_08680 [XCY63174.1]
CBM40+GH33 (1): ABG812_03940 [XCY63994.1]
CBM50 (1): ABG812_07300 [XCY63004.1]
CBM70+PL8 (1): ABG812_06595 (fragment) [XCY62910.1]